MapMan bin: Solute transport > carrier-mediated transport > DMT superfamily > NST-TPT group > nucleotide sugar transporter (UUAT)
Species: Actinidia chinensis
Database: MapMan bin assignment (PLAZA 5.0)
Identifier: 24.2.1.1.11
Parent bin: Solute transport > carrier-mediated transport > DMT superfamily > NST-TPT group

Genes assigned to this bin (5):
- Actinidia13791
- Actinidia13911
- Actinidia17670
- Actinidia29668
- Actinidia38129
